Prmt1
Organism: Rattus norvegicus (translated from human by orthology)
Evidence: text mining, prediction, high-throughput screens or automatic expansion of pathway diagrams; not curated as such by hand
Identifier: A0A8I5Y864

Text-mined or predicted regulation:
1. A6HC66 induces transcription of Prmt1 [ExTRI; PMID 24451260]
2. Esr1 induces transcription of Prmt1 [ExTRI; PMID 16861234]
3. Fos (Protein c-Fos) regulates transcription of Prmt1 [ENCODE-distal, ENCODE-proximal, PAZAR, DoRothEA confidence D; PMID 20139302]
4. Hnf4a induces transcription of Prmt1 [ExTRI; PMID 17052457]
5. Klf1 induces transcription of Prmt1 [ExTRI; PMID 23483889]
6. Myc (Myc proto-oncogene protein) induces transcription of Prmt1 [ENCODE-distal, ExTRI; PMID 22315222]
7. Nr1i2 (Nuclear receptor subfamily 1 group I member 2) induces transcription of Prmt1 [ExTRI; PMID 19144646]
8. Nr5a2 (Nuclear receptor subfamily 5 group A member 2) induces transcription of Prmt1 [ExTRI; PMID 21554248]
9. Transcription factors without a cited paper, each regulates transcription of Prmt1: A0A8I5ZMQ8 [ENCODE-proximal, PAZAR, DoRothEA confidence D]; A6HRJ3, Arid3a, Cebpz, Foxp2, Irf2, Irf3, Mynn, Six5, Smad5, Srebf1 [ReMap, DoRothEA confidence D]; A6IXY6, A6KID6, Bcl11a, Cebpb, E2f6, Ep300, F7EYG9, Fosl1, Fosl2, Gata2, Irf1, Jun, Jund, Maff, Max, Mef2a, Mef2c, Mxi1, Nfkb1, Pax5, Sin3a, Smarcc1, Spi1, Tal1, Tbp, Usf2, Yy1 [ENCODE-distal]; E2f4 [ARACNe-GTEx, PAZAR, DoRothEA confidence D]; Ebf1 [ENCODE-distal, ENCODE-proximal]; Egr1 [PAZAR, DoRothEA confidence D]; Ets1 [HOCOMOCO, PAZAR, DoRothEA confidence C]; Nfya, Nfyb, Sp1, Sp2, Zbtb7a [ENCODE-proximal]; Tfap2c [ENCODE-distal, PAZAR, DoRothEA confidence D]